MapMan bin: Cellular respiration > glycolysis > cytosolic glycolysis > enolase
Species: Triticum turgidum
Database: MapMan bin assignment (PLAZA 5.0)
Identifier: 2.1.1.7
Parent bin: Cellular respiration > glycolysis > cytosolic glycolysis

Genes assigned to this bin (2):
- TRITD4Av1G041100
- TRITD4Bv1G129880
